Terpenoid backbone biosynthesis - Pullulanibacillus sp. KACC 23026
KEGG pathway puk00900
Organism: Pullulanibacillus sp. KACC 23026 (Prokaryotes > Bacteria > Bacilli > Pullulanibacillus)
Projected from a reference pathway through KEGG orthologs, so not all of it need apply to this organism.
Class: Metabolism > Metabolism of terpenoids and polyketides

Terpenoids, also known as isoprenoids, are a large class of natural products consisting of isoprene (C5) units. There are two biosynthetic pathways, the mevalonate pathway and the non-mevalonate pathway or the MEP/DOXP pathway, for the terpenoid building blocks: isopentenyl diphosphate (IPP) and dimethylallyl diphosphate (DMAPP). The action of prenyltransferases then generates higher-order building blocks: geranyl diphosphate (GPP), farsenyl diphosphate (FPP), and geranylgeranyl diphosphate (GGPP), which are the precursors of monoterpenoids (C10), sesquiterpenoids (C15), and diterpenoids (C20), respectively. Condensation of these building blocks gives rise to the precursors of sterols (C30) and carotenoids (C40). The MEP/DOXP pathway is absent in higher animals and fungi, but in green plants the MEP/DOXP and mevalonate pathways co-exist in separate cellular compartments. The MEP/DOXP pathway, operating in the plastids, is responsible for the formation of essential oil monoterpenes and linalyl acetate, some sesquiterpenes, diterpenes, and carotenoids and phytol. The mevalonate pathway, operating in the cytosol, gives rise to triterpenes, sterols, and most sesquiterpenes.

## C5 isoprenoid biosynthesis, non-mevalonate pathway (module M00096, complete in this genome)
1) D-Glyceraldehyde 3-phosphate + Pyruvate <=> 1-Deoxy-D-xylulose 5-phosphate. Pyruvate + D-Glyceraldehyde 3-phosphate <=> 1-Deoxy-D-xylulose 5-phosphate + CO2 (R05636, EC 2.2.1.7). Catalysed by 1-deoxy-D-xylulose-5-phosphate synthase: dxs (PU629_08170).
2) 1-Deoxy-D-xylulose 5-phosphate => 2-C-Methyl-D-erythritol 4-phosphate. 2-C-Methyl-D-erythritol 4-phosphate + NADP+ <=> 1-Deoxy-D-xylulose 5-phosphate + NADPH + H+ (R05688, EC 1.1.1.267). Catalysed by 1-deoxy-D-xylulose-5-phosphate reductoisomerase: PU629_15700.
3) 2-C-Methyl-D-erythritol 4-phosphate => 4-(Cytidine 5'-diphospho)-2-C-methyl-D-erythritol. 2-C-Methyl-D-erythritol 4-phosphate + CTP <=> 4-(Cytidine 5'-diphospho)-2-C-methyl-D-erythritol + Diphosphate (R05633, EC 2.7.7.60). Catalysed by 2-C-methyl-D-erythritol 4-phosphate cytidylyltransferase: ispD (PU629_21890).
4) 4-(Cytidine 5'-diphospho)-2-C-methyl-D-erythritol => 2-Phospho-4-(cytidine 5'-diphospho)-2-C-methyl-D-erythritol. 4-(Cytidine 5'-diphospho)-2-C-methyl-D-erythritol + ATP <=> 2-Phospho-4-(cytidine 5'-diphospho)-2-C-methyl-D-erythritol + ADP (R05634, EC 2.7.1.148). Catalysed by 4-diphosphocytidyl-2-C-methyl-D-erythritol kinase: ispE (PU629_22170).
5) 2-Phospho-4-(cytidine 5'-diphospho)-2-C-methyl-D-erythritol => 2-C-Methyl-D-erythritol 2,4-cyclodiphosphate. 2-Phospho-4-(cytidine 5'-diphospho)-2-C-methyl-D-erythritol <=> 2-C-Methyl-D-erythritol 2,4-cyclodiphosphate + CMP (R05637, EC 4.6.1.12). Catalysed by 2-C-methyl-D-erythritol 2,4-cyclodiphosphate synthase: ispF (PU629_21885).
6) 2-C-Methyl-D-erythritol 2,4-cyclodiphosphate => 1-Hydroxy-2-methyl-2-butenyl 4-diphosphate. 2-C-Methyl-D-erythritol 2,4-cyclodiphosphate + 2 Reduced ferredoxin <=> 1-Hydroxy-2-methyl-2-butenyl 4-diphosphate + H2O + 2 Oxidized ferredoxin (R08689, EC 1.17.7.1). Catalysed by (E)-4-hydroxy-3-methylbut-2-enyl-diphosphate synthase: ispG (PU629_07795). Alternatively: 1-Hydroxy-2-methyl-2-butenyl 4-diphosphate + H2O + Oxidized flavodoxin <=> 2-C-Methyl-D-erythritol 2,4-cyclodiphosphate + Reduced flavodoxin (R10859, EC 1.17.7.3). Catalysed by (E)-4-hydroxy-3-methylbut-2-enyl-diphosphate synthase: ispG.
7) 1-Hydroxy-2-methyl-2-butenyl 4-diphosphate => Isopentenyl diphosphate. 1-Hydroxy-2-methyl-2-butenyl 4-diphosphate + 2 Reduced ferredoxin + 2 H+ <=> Isopentenyl diphosphate + 2 Oxidized ferredoxin + H2O (R05884, EC 1.17.7.4). Catalysed by 4-hydroxy-3-methylbut-2-en-1-yl diphosphate reductase: PU629_07770.
8) Isopentenyl diphosphate <=> Dimethylallyl diphosphate (R01123, EC 5.3.3.2). Catalysed by isopentenyl-diphosphate Delta-isomerase: fni (PU629_08510).

## C10-C20 isoprenoid biosynthesis, bacteria (module M00364, complete in this genome)
1) Dimethylallyl diphosphate + Isopentenyl diphosphate => Geranyl diphosphate. Dimethylallyl diphosphate + Isopentenyl diphosphate <=> Diphosphate + Geranyl diphosphate (R01658, EC 2.5.1.1). Catalysed by geranylgeranyl diphosphate synthase, type II: PU629_08165.
2) Geranyl diphosphate + Isopentenyl diphosphate => trans,trans-Farnesyl diphosphate. Geranyl diphosphate + Isopentenyl diphosphate <=> Diphosphate + trans,trans-Farnesyl diphosphate (R02003, EC 2.5.1.10). Catalysed by geranylgeranyl diphosphate synthase, type II: PU629_08165.
3) trans,trans-Farnesyl diphosphate + Isopentenyl diphosphate => Geranylgeranyl diphosphate. trans,trans-Farnesyl diphosphate + Isopentenyl diphosphate <=> Diphosphate + Geranylgeranyl diphosphate (R02061, EC 2.5.1.29). Catalysed by geranylgeranyl diphosphate synthase, type II: PU629_08165.

## Further reactions
* Acetyl-CoA <=> Acetoacetyl-CoA. 2 Acetyl-CoA <=> CoA + Acetoacetyl-CoA (R00238, EC 2.3.1.9). Catalysed by acetyl-CoA C-acetyltransferase: PU629_01615, PU629_03375, PU629_08345.
* trans-Anhydromevalonate 5-phosphate => Isopentenyl phosphate. trans-Anhydromevalonate 5-phosphate <=> Isopentenyl phosphate + CO2 (R12895, EC 4.1.1.126). Catalysed by flavin prenyltransferase: PU629_12790.
* 1-Hydroxy-2-methyl-2-butenyl 4-diphosphate => Dimethylallyl diphosphate. Dimethylallyl diphosphate + 2 Oxidized ferredoxin + H2O <=> 1-Hydroxy-2-methyl-2-butenyl 4-diphosphate + 2 Reduced ferredoxin + 2 H+ (R08210, EC 1.17.7.4). Catalysed by 4-hydroxy-3-methylbut-2-en-1-yl diphosphate reductase: PU629_07770.
* trans,trans-Farnesyl diphosphate => di-trans,poly-cis-Undecaprenyl diphosphate. trans,trans-Farnesyl diphosphate + 8 Isopentenyl diphosphate <=> di-trans,poly-cis-Undecaprenyl diphosphate + 8 Diphosphate (R06447, EC 2.5.1.31). Catalysed by undecaprenyl diphosphate synthase: PU629_15710.
* trans,trans-Farnesyl diphosphate => all-trans-Heptaprenyl diphosphate. trans,trans-Farnesyl diphosphate + 4 Isopentenyl diphosphate <=> all-trans-Heptaprenyl diphosphate + 4 Diphosphate (R09247, EC 2.5.1.30). Catalysed by heptaprenyl diphosphate synthase component 1: PU629_14540; heptaprenyl diphosphate synthase component 2: hepT (PU629_14530).

## Compounds on the reference map, across all species
Pyruvate; Acetyl-CoA; D-Glyceraldehyde 3-phosphate; Isopentenyl diphosphate; Dimethylallyl diphosphate; Acetoacetyl-CoA; Geranyl diphosphate; Geranylgeranyl diphosphate; (S)-3-Hydroxy-3-methylglutaryl-CoA; (R)-Mevalonate; trans,trans-Farnesyl diphosphate; (R)-5-Phosphomevalonate; (2E,6E)-Farnesol; (R)-5-Diphosphomevalonate; all-trans-Hexaprenyl diphosphate; cis-1,4-Polyisoprene; 2-trans,6-trans-Farnesal; all-trans-Nonaprenyl diphosphate; all-trans-Octaprenyl diphosphate; all-trans-Heptaprenyl diphosphate; Protein C-terminal S-farnesyl-L-cysteine; di-trans,poly-cis-Undecaprenyl diphosphate; Protein C-terminal S-farnesyl-L-cysteine methyl ester; Phytyl diphosphate; ditrans,polycis-Polyprenyl diphosphate; Polyprenol; 2-C-Methyl-D-erythritol 4-phosphate; 4-(Cytidine 5'-diphospho)-2-C-methyl-D-erythritol; 2-Phospho-4-(cytidine 5'-diphospho)-2-C-methyl-D-erythritol; 1-Deoxy-D-xylulose 5-phosphate; 2-C-Methyl-D-erythritol 2,4-cyclodiphosphate; 1-Hydroxy-2-methyl-2-butenyl 4-diphosphate; Isoprene; 2-cis,6-trans-Farnesyl diphosphate; all-trans-Decaprenyl diphosphate; trans,octacis-Decaprenyl diphosphate; Farnesylcysteine; 2-cis,6-cis-Farnesyl diphosphate; tritrans,heptacis-Undecaprenyl diphosphate; trans,polycis-Polyprenyl diphosphate; S-Farnesyl protein; trans,trans-Farnesyl phosphate; Isopentenyl phosphate; (R)-Mevalonate 3-phosphate; (R)-Mevalonate 3,5-bisphosphate; trans-Anhydromevalonate 5-phosphate

## Modules complete in this genome
* C10-C20 isoprenoid biosynthesis, bacteria (M00364)
* C5 isoprenoid biosynthesis, non-mevalonate pathway (M00096)

## Related pathways
* Glycolysis / Gluconeogenesis; Ubiquinone and other terpenoid-quinone biosynthesis; Cysteine and methionine metabolism; Carotenoid biosynthesis
